Lipid IV(A) biosynthesis in Loktanella salsilacus

Class: Glycolipid biosynthesis. Proteins placed by automatic annotation (unreviewed entries).

Sub-pathway: lipid IV(A) from (3R)-3-hydroxytetradecanoyl-[acyl-carrier-protein] and UDP-N-acetyl-alpha-D-glucosamine
Step 1 of 6: acyl-[acyl-carrier-protein]--UDP-N-acetylglucosamine O-acyltransferase (EC 2.3.1.129). Genes: lpxA (SAMN04488004_102103, A0A1I4CE91)
  a (3R)-hydroxyacyl-[ACP] + UDP-N-acetyl-alpha-D-glucosamine = a UDP-3-O-[(3R)-3-hydroxyacyl]-N-acetyl-alpha-D-glucosamine + holo-[ACP] [RHEA:67812]
Step 2 of 6: UDP-3-O-acyl-N-acetylglucosamine deacetylase (EC 3.5.1.108). Genes: lpxC (SAMN04488004_101240, A0A1I4BY01)
  a UDP-3-O-[(3R)-3-hydroxyacyl]-N-acetyl-alpha-D-glucosamine + H2O = a UDP-3-O-[(3R)-3-hydroxyacyl]-alpha-D-glucosamine + acetate [RHEA:67816]
Step 6 of 6: tetraacyldisaccharide 4'-kinase (EC 2.7.1.130). Genes: lpxK (SAMN04488004_10450, A0A1I4DH10)
  a lipid A disaccharide + ATP = a lipid IVA + ADP + H(+) [RHEA:67840]
